Organism: Streptomyces adustus. Proteins placed by automatic annotation (unreviewed entries).

Member: coproporphyrinogen III oxidase (coproporphyrin-forming) (EC 1.3.3.15). Genes: hemG (FNH09_39200, A0A5N8VQJ4)
  coproporphyrinogen III + 3 O2 = coproporphyrin III + 3 H2O2 [RHEA:43436]
Member: coproporphyrin ferrochelatase (EC 4.99.1.9). Genes: cpfC (FNH09_12010, A0A5N8V9Q6)
  Fe-coproporphyrin III + 2 H(+) = coproporphyrin III + Fe(2+) [RHEA:49572]

Pathway: protoheme biosynthesis (porphyrin-containing compound metabolism) in Streptomyces adustus.
